N-acetylneuraminate degradation in Pseudoalteromonas caenipelagi

Class: Amino-sugar metabolism. Proteins placed by automatic annotation (unreviewed entries).

Sub-pathway: D-fructose 6-phosphate from N-acetylneuraminate
Step 5 of 5: glucosamine-6-phosphate deaminase (EC 3.5.99.6). Genes: nagB (HG263_03395, A0A849V8P3)
  alpha-D-glucosamine 6-phosphate + H2O = beta-D-fructose 6-phosphate + NH4(+) [RHEA:12172]
